Organism: Physcomitrium patens
Source: MapMan bin assignment (MapMan store resource 542)

Genes assigned to this bin (1):
- pp3c12_19260v3.1

MapMan bin: Cell division > cell cycle organisation > metaphase to anaphase transition > Anaphase-Promoting Complex/Cyclosome (APC/C)-dependent ubiquitination > APC/C E3 ubiquitin protein ligase complex > catalytic core subcomplex > component APC11
Identifier: 13.2.4.1.1.3.3
Parent bin: Cell division > cell cycle organisation > metaphase to anaphase transition > Anaphase-Promoting Complex/Cyclosome (APC/C)-dependent ubiquitination > APC/C E3 ubiquitin protein ligase complex > catalytic core subcomplex
